MapMan bin: RNA processing > organelle machinery > ribonuclease activities
Species: Lotus japonicus
Database: MapMan bin assignment (PLAZA 5.0)
Identifier: 16.11.1
Parent bin: RNA processing > organelle machinery
Child terms with annotated genes: RNA processing > organelle machinery > ribonuclease activities > polynucleotide phosphorylase (PNP) (2); RNA processing > organelle machinery > ribonuclease activities > exoribonuclease (RNase R) (1); RNA processing > organelle machinery > ribonuclease activities > endoribonuclease (RNase E) (1); RNA processing > organelle machinery > ribonuclease activities > exo-/endoribonuclease (RNase J) (1); RNA processing > organelle machinery > ribonuclease activities > endoribonuclease (CSP41) (2); RNA processing > organelle machinery > ribonuclease activities > exoribonuclease (ERIL) (1); RNA processing > organelle machinery > ribonuclease activities > endoribonuclease (MNU) (1); RNA processing > organelle machinery > ribonuclease activities > endoribonuclease (RNC3/4) (1); RNA processing > organelle machinery > ribonuclease activities > endoribonuclease (YbeY) (1)

RNA processing > organelle machinery > ribonuclease activities > polynucleotide phosphorylase (PNP) (2):
- Lj1g0016812
- Lj2g0027560

RNA processing > organelle machinery > ribonuclease activities > exoribonuclease (RNase R) (1):
Lj3g0017176

RNA processing > organelle machinery > ribonuclease activities > endoribonuclease (RNase E) (1):
LjContig00155g0006571

RNA processing > organelle machinery > ribonuclease activities > exo-/endoribonuclease (RNase J) (1):
Lj1g0009758

RNA processing > organelle machinery > ribonuclease activities > endoribonuclease (CSP41) (2):
Lj5g0000370, Lj1g0015240

RNA processing > organelle machinery > ribonuclease activities > exoribonuclease (ERIL) (1):
Lj3g0025660

RNA processing > organelle machinery > ribonuclease activities > endoribonuclease (MNU) (1):
Lj1g0022256

RNA processing > organelle machinery > ribonuclease activities > endoribonuclease (RNC3/4) (1):
Lj3g0018823

RNA processing > organelle machinery > ribonuclease activities > endoribonuclease (YbeY) (1):
Lj1g0025930
